FAD biosynthesis in Anaerococcus vaginalis ATCC 51170

Class: Cofactor biosynthesis. Proteins placed by automatic annotation (unreviewed entries).

Sub-pathway: FAD from FMN
Step 1 of 1: FAD synthase (EC 2.7.7.2); riboflavin kinase (EC 2.7.1.26). Genes: ribF (HMPREF0078_0331, C7HST0)
  FMN + ATP + H(+) = FAD + diphosphate [RHEA:17237]
  riboflavin + ATP = FMN + ADP + H(+) [RHEA:14357]
